Organism: Selaginella moellendorffii
Source: PlantRegMap
Method: promoter scan with the factor's binding motif, no further support

Genes with the motif in their promoter (277):
418759, 424595, 430412, 4606, 164894, 406640, 444139, 83637, 423539, 170829, 403008, 411109, 402484, 116036, 122499, 407594, 270709, 408432, 421887, 233193, 104103, 103375, 441799, 409613, 411975,
67673, 438603, 86312, 121297, 83323, 415909, 427547, 423718, 94634, 432559, 121449, 419104, 126797, 74404, 54784, 445447, 442173, 409581, 134406, 231921, 430358, 7585, 416820, 145556, 407529,
407722, 405988, 428400, 421492, 59752, 413160, 115361, 111338, 79566, 409112, 78408, 406500, 420039, 413950, 414166, 448595, 89765, 75952, 407608, 166747, 403252, 426363, 432334, 63947, 404991,
403253, 431842, 415905, 126365, 29243, 16568, 402603, 413249, 409577, 125887, 420642, 36550, 437244, 107777, 426776, 431326, 170754, 269070, 417642, 153548, 75609, 404289, 429596, 421111, 127936,
441883, 410644, 403591, 404642, 423446, 441800, 133060, 169778, 74575, 403076, 81220, 412433, 415904, 19151, 413367, 416368, 410891, 413906, 74500, 127931, 421536, 421706, 411407, 19099, 432058,
82984, 412223, 82450, 409616, 412432, 403071, 412991, 407337, 420952, 79764, 83849, 441825, 179093, 428158, 114548, 426884, 419730, 424594, 431751, 409113, 78585, 419354, 415627, 115388, 427973,
404640, 431330, 415908, 443324, 407067, 432338, 7677, 152798, 410627, 406967, 29066, 39729, 437681, 417542, 427592, 405198, 403907, 79311, 431682, 165242, 404118, 418519, 448626, 432429, 402709,
29052, 17528, 8086, 116233, 177466, 413250, 402710, 98090, 404919, 121270, 439249, 420686, 228849, 78052, 85541, 417746, 422726, 410628, 438843, 128002, 85320, 437247, 6924, 58058, 412882,
28051, 431385, 443354, 441817, 24108, 134042, 120989, 271409, 177985, 413447, 406371, 418753, 137754, 75051, 442720, 410974, 403377, 426544, 63950, 444084, 409572, 101549, 100775, 19132, 440190,
81931, 408165, 149120, 413320, 418039, 175034, 407174, 28782, 428790, 148442, 157789, 417541, 432586, 77384, 19179, 402442, 111238, 412952, 426892, 431934, 29750, 19212, 417054, 441969, 411796,
403269, 267183, 83069, 432180, 429457, 427301, 118954, 414168, 414625, 408724, 115305, 444652, 88682, 416972, 80277, 416303, 428311, 428281, 402877, 444472, 417026, 402708, 417964, 428345, 99665,
67834, 75093

Regulon: 17777 targets
